Organism: Fontibacillus panacisegetis. Proteins placed by automatic annotation (unreviewed entries).

Sub-pathway: acetyl-CoA from acetate
Step 1 of 2: acetate kinase (EC 2.7.2.1). Genes: ackA (SAMN04488542_110122, A0A1G7KXM4), ackA (FHR92_001770, A0A7W3SSL4)
  acetate + ATP = acetyl phosphate + ADP [RHEA:11352]

Pathway: acetyl-CoA biosynthesis (metabolic intermediate biosynthesis) in Fontibacillus panacisegetis.
